Pathway: Terpenoid backbone biosynthesis - Stutzerimonas degradans
KEGG pathway sdeg00900
Organism: Stutzerimonas degradans (Prokaryotes > Bacteria > other Gammaproteobacteria > Stutzerimonas)
Projected from a reference pathway through KEGG orthologs, so not all of it need apply to this organism.
Class: Metabolism > Metabolism of terpenoids and polyketides

[C5 isoprenoid biosynthesis, non-mevalonate pathway (module M00096, complete in this genome)]
(1) D-Glyceraldehyde 3-phosphate + Pyruvate <=> 1-Deoxy-D-xylulose 5-phosphate. Pyruvate + D-Glyceraldehyde 3-phosphate <=> 1-Deoxy-D-xylulose 5-phosphate + CO2 (R05636, EC 2.2.1.7). Catalysed by 1-deoxy-D-xylulose-5-phosphate synthase: GOM96_07885.
(2) 1-Deoxy-D-xylulose 5-phosphate => 2-C-Methyl-D-erythritol 4-phosphate. 2-C-Methyl-D-erythritol 4-phosphate + NADP+ <=> 1-Deoxy-D-xylulose 5-phosphate + NADPH + H+ (R05688, EC 1.1.1.267). Catalysed by 1-deoxy-D-xylulose-5-phosphate reductoisomerase: GOM96_17700.
(3) 2-C-Methyl-D-erythritol 4-phosphate => 4-(Cytidine 5'-diphospho)-2-C-methyl-D-erythritol. 2-C-Methyl-D-erythritol 4-phosphate + CTP <=> 4-(Cytidine 5'-diphospho)-2-C-methyl-D-erythritol + Diphosphate (R05633, EC 2.7.7.60). Catalysed by 2-C-methyl-D-erythritol 4-phosphate cytidylyltransferase: ispD (GOM96_17780).
(4) 4-(Cytidine 5'-diphospho)-2-C-methyl-D-erythritol => 2-Phospho-4-(cytidine 5'-diphospho)-2-C-methyl-D-erythritol. 4-(Cytidine 5'-diphospho)-2-C-methyl-D-erythritol + ATP <=> 2-Phospho-4-(cytidine 5'-diphospho)-2-C-methyl-D-erythritol + ADP (R05634, EC 2.7.1.148). Catalysed by 4-diphosphocytidyl-2-C-methyl-D-erythritol kinase: ispE (GOM96_06560).
(5) 2-Phospho-4-(cytidine 5'-diphospho)-2-C-methyl-D-erythritol => 2-C-Methyl-D-erythritol 2,4-cyclodiphosphate. 2-Phospho-4-(cytidine 5'-diphospho)-2-C-methyl-D-erythritol <=> 2-C-Methyl-D-erythritol 2,4-cyclodiphosphate + CMP (R05637, EC 4.6.1.12). Catalysed by 2-C-methyl-D-erythritol 2,4-cyclodiphosphate synthase: ispF (GOM96_17810).
(6) 2-C-Methyl-D-erythritol 2,4-cyclodiphosphate => 1-Hydroxy-2-methyl-2-butenyl 4-diphosphate. 2-C-Methyl-D-erythritol 2,4-cyclodiphosphate + 2 Reduced ferredoxin <=> 1-Hydroxy-2-methyl-2-butenyl 4-diphosphate + H2O + 2 Oxidized ferredoxin (R08689, EC 1.17.7.1). Catalysed by (E)-4-hydroxy-3-methylbut-2-enyl-diphosphate synthase: ispG (GOM96_16500). Alternatively: 1-Hydroxy-2-methyl-2-butenyl 4-diphosphate + H2O + Oxidized flavodoxin <=> 2-C-Methyl-D-erythritol 2,4-cyclodiphosphate + Reduced flavodoxin (R10859, EC 1.17.7.3). Catalysed by (E)-4-hydroxy-3-methylbut-2-enyl-diphosphate synthase: ispG.
(7) 1-Hydroxy-2-methyl-2-butenyl 4-diphosphate => Isopentenyl diphosphate. 1-Hydroxy-2-methyl-2-butenyl 4-diphosphate + 2 Reduced ferredoxin + 2 H+ <=> Isopentenyl diphosphate + 2 Oxidized ferredoxin + H2O (R05884, EC 1.17.7.4). Catalysed by 4-hydroxy-3-methylbut-2-en-1-yl diphosphate reductase: ispH (GOM96_13930).
(8) Isopentenyl diphosphate <=> Dimethylallyl diphosphate (R01123, EC 5.3.3.2). Catalysed by isopentenyl-diphosphate Delta-isomerase: GOM96_08720.

[C10-C20 isoprenoid biosynthesis, bacteria (module M00364, complete in this genome)]
(1) Dimethylallyl diphosphate + Isopentenyl diphosphate => Geranyl diphosphate. Dimethylallyl diphosphate + Isopentenyl diphosphate <=> Diphosphate + Geranyl diphosphate (R01658, EC 2.5.1.1). Catalysed by geranylgeranyl diphosphate synthase, type II: GOM96_07880.
(2) Geranyl diphosphate + Isopentenyl diphosphate => trans,trans-Farnesyl diphosphate. Geranyl diphosphate + Isopentenyl diphosphate <=> Diphosphate + trans,trans-Farnesyl diphosphate (R02003, EC 2.5.1.10). Catalysed by geranylgeranyl diphosphate synthase, type II: GOM96_07880.
(3) trans,trans-Farnesyl diphosphate + Isopentenyl diphosphate => Geranylgeranyl diphosphate. trans,trans-Farnesyl diphosphate + Isopentenyl diphosphate <=> Diphosphate + Geranylgeranyl diphosphate (R02061, EC 2.5.1.29). Catalysed by geranylgeranyl diphosphate synthase, type II: GOM96_07880.

[Further reactions]
- Acetyl-CoA <=> Acetoacetyl-CoA. 2 Acetyl-CoA <=> CoA + Acetoacetyl-CoA (R00238, EC 2.3.1.9). Catalysed by acetyl-CoA C-acetyltransferase: GOM96_18160, GOM96_06630, GOM96_01445, GOM96_01465, GOM96_01785.
- trans-Anhydromevalonate 5-phosphate => Isopentenyl phosphate. trans-Anhydromevalonate 5-phosphate <=> Isopentenyl phosphate + CO2 (R12895, EC 4.1.1.126). Catalysed by flavin prenyltransferase: GOM96_07800.
- 1-Hydroxy-2-methyl-2-butenyl 4-diphosphate => Dimethylallyl diphosphate. Dimethylallyl diphosphate + 2 Oxidized ferredoxin + H2O <=> 1-Hydroxy-2-methyl-2-butenyl 4-diphosphate + 2 Reduced ferredoxin + 2 H+ (R08210, EC 1.17.7.4). Catalysed by 4-hydroxy-3-methylbut-2-en-1-yl diphosphate reductase: ispH.
- trans,trans-Farnesyl diphosphate => di-trans,poly-cis-Undecaprenyl diphosphate. trans,trans-Farnesyl diphosphate + 8 Isopentenyl diphosphate <=> di-trans,poly-cis-Undecaprenyl diphosphate + 8 Diphosphate (R06447, EC 2.5.1.31). Catalysed by undecaprenyl diphosphate synthase: uppS (GOM96_17690).
- trans,trans-Farnesyl diphosphate => all-trans-Octaprenyl diphosphate. trans,trans-Farnesyl diphosphate + 5 Isopentenyl diphosphate <=> all-trans-Octaprenyl diphosphate + 5 Diphosphate (R09248, EC 2.5.1.90). Catalysed by octaprenyl-diphosphate synthase: GOM96_13870.

[Modules complete in this genome]
- C10-C20 isoprenoid biosynthesis, bacteria (M00364)
- C5 isoprenoid biosynthesis, non-mevalonate pathway (M00096)
